# Selenocompound metabolism - Rickettsia amblyommatis Ac37
KEGG pathway rab00450
Organism: Rickettsia amblyommatis Ac37 (Prokaryotes > Bacteria > Alphaproteobacteria > Rickettsia)
Derived from the reference map by orthology, which does not show that the pathway is active here.
Class: Metabolism > Metabolism of other amino acids

Reactions:
  L-Selenomethionine => Selenomethionyl-tRNA(Met). ATP + L-Selenomethionine + tRNA(Met) <=> AMP + Diphosphate + Selenomethionyl-tRNA(Met) (R04773, EC 6.1.1.10). Catalysed by methionyl-tRNA synthetase: AL573_06205.
  Selenite => Hydrogen selenide. Hydrogen selenide + 3 NADP+ + 3 H2O <=> Selenite + 3 NADPH + 5 H+ (R03596, EC 1.8.1.9). Catalysed by thioredoxin reductase (NADPH): AL573_03670, AL573_03785.
  Methylselenic acid => Methaneselenol. 2 NADPH + 2 H+ + Methylselenic acid <=> 2 NADP+ + 2 H2O + Methaneselenol (R09372, EC 1.8.1.9). Catalysed by thioredoxin reductase (NADPH): AL573_03670, AL573_03785.
